Organism: Zea mays
Source: CornCyc table of 20230103 (computationally predicted pathway/genome database)

Reaction steps:
1. a [glycerolipid]-palmitate + dioxygen + 2 reduced ferredoxin [iron-sulfur] cluster + 2 H+ => a [glycerolipid]-(7Z)-hexadecenoate + 2 H2O + 2 oxidized ferredoxin [iron-sulfur] cluster (EC 1.14.19.42)
   no enzyme is linked to this step in the database
2. a [glycerolipid]-(7Z)-hexadecenoate + 2 reduced ferredoxin [iron-sulfur] cluster + dioxygen + 2 H+ => a [glycerolipid]-(7Z,10Z)-hexadecadienoate + 2 oxidized ferredoxin [iron-sulfur] cluster + 2 H2O (EC 1.14.19.23)
   no enzyme is linked to this step in the database
3. a [glycerolipid]-(7Z,10Z)-hexadecadienoate + dioxygen + 2 reduced ferredoxin [iron-sulfur] cluster + 2 H+ => a [glycerolipid]-(7Z,10Z,13Z)-hexadecatrienoate + 2 H2O + 2 oxidized ferredoxin [iron-sulfur] cluster (EC 1.14.19.35)
   enzyme: (7Z,10Z)-hexadecadienoyl-lipid 13-desaturase, encoded by Zm00001eb013340, Zm00001eb111980, Zm00001eb397050

Genes (3): Zm00001eb013340, Zm00001eb111980, Zm00001eb397050

The pathway described above is: (7Z,10Z,13Z)-hexadecatrienoate biosynthesis

Identifier: PWY-7590
Pathway class: Polyunsaturated Fatty Acid Biosynthesis
Evidence in the reference record: computational

Summary (from the reference record of this pathway):
Plants that accumulate (7Z,10Z,13Z)-hexadeca-7,10,13-trienoate are termed 16:3 plants and include Brassica napus (rape), Spinacia oleracea (spinach), and Arabidopsis thaliana. In these plants, (7Z,10Z,13Z)-hexadeca-7,10,13-trienoate is the second-most-abundant fatty acid after α-linolenate, and can comprise up to 30% of the total fatty acid [PMID 3741384]. This polyunsaturated fatty acid is confined to the sn-2 position of monogalactosyldiacylglycerol (MGDG) and is a functional component of thylakoid membranes. (7Z,10Z,13Z)-Hexadecatrienoate is produced from palmitate which is incorporated into the lipid in a three-step desaturation pathway. The three desaturation reactions are catalyzed sequentially by ADS3, FAD6 [PMID 15377388], and FAD7 [PMID 8226956] or FAD8 [PMID 12232435].
